Organism: Solanum tuberosum
Source: MapMan bin assignment (PLAZA 5.0)

Genes assigned to this bin (1):
- LOC102598965 (uncharacterized LOC102598965)

MapMan bin: Cellular respiration > oxidative phosphorylation > NADH dehydrogenase complex > non-core modules > component NDUFC1
Identifier: 2.4.1.4.6
Parent bin: Cellular respiration > oxidative phosphorylation > NADH dehydrogenase complex > non-core modules
